# Penicillin and cephalosporin biosynthesis - Gloeobacter kilaueensis
KEGG pathway glj00311
Organism: Gloeobacter kilaueensis (Prokaryotes > Bacteria > Cyanobacteriota > Gloeobacter)
The steps and any description are KEGG's general ones. This genome's genes are matched to them by orthology.
Class: Metabolism > Biosynthesis of other secondary metabolites

Penicillins (Penams) and cephalosporins (cephems) are beta-lactam antibiotics containing 6-aminopenicillanate (6-APA) and 7-aminocephalosporanate (7-ACA) nuclei, respectively. 6-APA and 7-ACA are key intermediates for a variety of semisynthetic penicillin and cephalosporin derivatives. Penicillins are produced only by fungi, while cephalosporins (including cephamycins) are produced by fungi and bacteria. Both antibiotics are synthesized from L-2-aminoadipate, L-cysteine and L-valine through a common pathway. It starts with the condensation of these three amino acids by the non-ribosomal peptide synthetase to form the tripeptide delta-(L-2-aminoadipyl)-L-cysteinyl-D-valine (ACV). The linear ACV tripeptide is then converted to bicyclic isopenicillin N by isopenicillin N synthase, in which the beta-lactam ring is formed. Isopenicillin N is the branch point of penicillin and cephalosporin pathways.

Reactions
- Cephalosporin C => (7R)-7-(5-Carboxy-5-oxopentanoyl)aminocephalosporinate. Cephalosporin C + H2O + Oxygen <=> (7R)-7-(5-Carboxy-5-oxopentanoyl)aminocephalosporinate + Ammonia + Hydrogen peroxide (R07400, EC 1.4.3.3). Catalysed by D-amino-acid oxidase: GKIL_3983.
- Penicillin => 6-Aminopenicillanate. Penicillin + H2O <=> Carboxylate + 6-Aminopenicillanate (R02170, EC 3.5.1.11). Catalysed by penicillin G amidase: GKIL_2080.
- Penicillin => Penicilloic acid. Penicillin + H2O <=> Penicilloic acid (R06363, EC 3.5.2.6). Catalysed by beta-lactamase class A: ampC (GKIL_0854).

Compounds on the reference map, across all species
L-Cysteine; L-Valine; Penicillin; Cephalosporin C; L-2-Aminoadipate; 6-Aminopenicillanate; Deacetylcephalosporin C; (7R)-7-(5-Carboxy-5-oxopentanoyl)aminocephalosporinate; delta-(L-2-Aminoadipyl)-L-cysteinyl-D-valine; Isopenicillin N; Penicillin N; Deacetoxycephalosporin C; Cephamycin C; Penicilloic acid; O-Carbamoyl-deacetylcephalosporin C; 7a-Hydroxy-O-carbamoyl-deacetylcephalosporin C; 7-Aminocephalosporanic acid; (7R)-7-(4-Carboxybutanamido)cephalosporanate

Related pathways
- Lysine degradation
